Zymoseptoria_brevis_gca_000966595.ASM96659v1-M-810.5470989024957 (icakin/zt-temperature-prothioconazole): Methane metabolism
Organism: Zymoseptoria brevis
4 reactions and 4 genes.
The model file names no subsystems; reactions are grouped by the subsystem or pathway that their identifiers have in BiGG, VMH, KEGG or MetaCyc, so a group may be only a fragment of its pathway.

1. S-(hydroxymethyl)glutathione dehydrogenase (1.1.1.284)
   S-(hydroxymethyl)glutathione(1-) + NAD(1-) -> S-formylglutathionate(1-) + H+ + NADH(2-)  (cytosol)
   Genes: KJX93596

2. S-Formylglutathione hydrolase (3.1.2.12)
   S-formylglutathionate(1-) + H2O -> formate + reduced glutathione  (cytosol)
   Genes: KJX96825

3. Methanol:oxygen oxidereductase (1.1.3.13)
   methanol + dioxygen -> formaldehyde + hydrogen peroxide  (peroxisome)
   Genes: KJX92180

4. S-(hydroxymethyl)glutathione formaldehyde-lyase (glutathione-forming)(4.4.1.22)
   formaldehyde + reduced glutathione -> S-(hydroxymethyl)glutathione(1-) + H+  (peroxisome)
   Genes: KJX92529